Organism: Tichowtungia aerotolerans. Proteins placed by automatic annotation (unreviewed entries).

Sub-pathway: D-fructose 6-phosphate from N-acetylneuraminate
Step 5 of 5: glucosamine-6-phosphate deaminase (EC 3.5.99.6). Genes: nagB (GT409_06510, A0A6P1M4X8)
  alpha-D-glucosamine 6-phosphate + H2O = beta-D-fructose 6-phosphate + NH4(+) [RHEA:12172]

Pathway: N-acetylneuraminate degradation (amino-sugar metabolism) in Tichowtungia aerotolerans.
